# Autophagy - other - Acanthaster planci (crown-of-thorns starfish)
KEGG pathway aplc04136
Organism: Acanthaster planci (crown-of-thorns starfish) (Eukaryotes > Animals > other Deuterostomes > Echinoderms)
Derived from the reference map by orthology, which does not show that the pathway is active here.
Class: Cellular Processes > Transport and catabolism

[Interactions and regulation (reference wiring, genes placed by orthology)]
  rptor binds mtor.
  mtor binds LOC110980235.
  The complex of rptor + mtor + LOC110980235 inhibits the complex of 110982234 [ULK2] + atg13 + atg101 by phosphorylation.
  The complex of rptor + mtor + LOC110980235 activates igbp1.
  igbp1 activates 110977570 [PPP2C].
  110977570 [PPP2C] inhibits the complex of 110982234 [ULK2] + atg13 + atg101 by dephosphorylation.
  110982234 [ULK2] activates atg13.
  atg13 binds atg101.
  pik3c3 activates 1-Phosphatidyl-D-myo-inositol by phosphorylation.
  110984361 [ATG10L] activates 110973767 [ATG12].
  atg5 binds 110973767 [ATG12].
  atg16l1 binds the complex of 110973767 [ATG12] + atg5.
  The complex of atg16l1 + 110973767 [ATG12] + atg5 indirectly activates gabarap/110975351 [GABARAP]/110983283 [GABARAP].
  The complex of atg16l1 + 110973767 [ATG12] + atg5 activates atg3.
  atg3 activates gabarap/110975351 [GABARAP]/110983283 [GABARAP].
  atg4b/110980151 [ATG4] activates gabarap/110975351 [GABARAP]/110983283 [GABARAP].
  atg4b/110980151 [ATG4] inhibits the complex of gabarap/110975351 [GABARAP]/110983283 [GABARAP] + Phosphatidylethanolamine.
  110983471 [ATG7] activates 110973767 [ATG12] and gabarap/110975351 [GABARAP]/110983283 [GABARAP].

[Genes]
  rptor (110980200): regulatory-associated protein of mTOR-like isoform X1 [K07204]
  mtor (110982650): serine/threonine-protein kinase mTOR-like [K07203; EC 2.7.11.1]
  LOC110980235 (110980235): target of rapamycin complex subunit lst8-like [K08266]
  110982234: serine/threonine-protein kinase ULK2-like isoform X1 [K08269; EC 2.7.11.1]
  atg13 (110975502): autophagy-related protein 13-like [K08331]
  atg101 (110981155): autophagy-related protein 101-like [K19730]
  igbp1 (110978060): immunoglobulin-binding protein 1-like [K17606]
  110977570: serine/threonine-protein phosphatase 2A catalytic subunit beta isoform [K04382; EC 3.1.3.16]
  atg9a (110973475): autophagy-related protein 9A-like isoform X1 [K17907]
  110983966: autophagy-related protein 2 homolog B-like isoform X1 [K17906]
  wipi2 (110973706): WD repeat domain phosphoinositide-interacting protein 2-like [K17908]
  becn1 (110990415): beclin-1-like [K08334]
  pik3c3 (110987621): phosphatidylinositol 3-kinase catalytic subunit type 3-like isoform X1 [K00914; EC 2.7.1.137]
  110977764: phosphoinositide 3-kinase regulatory subunit 4-like [K08333; EC 2.7.11.1]
  110973767: autophagy protein 12-like [K08336]
  atg5 (110984967): autophagy protein 5-like [K08339]
  atg16l1 (110988109): autophagy-related protein 16-1-like [K17890]
  110983471: ubiquitin-like modifier-activating enzyme ATG7 [K08337]
  110984361: ubiquitin-like-conjugating enzyme ATG10 [K17888]
  atg3 (110986983): ubiquitin-like-conjugating enzyme ATG3 [K08343]
  110975351: autophagy-related protein 8-like [K08341]
  gabarap (110982658): gamma-aminobutyric acid receptor-associated protein [K08341]
  110983283: gamma-aminobutyric acid receptor-associated protein-like 2 [K08341]
  atg4b (110975731): cysteine protease ATG4A-like isoform X1 [K08342; EC 3.4.22.-]
  110980151: uncharacterized protein LOC110980151 isoform X1 [K08342; EC 3.4.22.-]
